Organism: Bordetella genomosp. 2. Proteins placed by automatic annotation (unreviewed entries).

Other members. Genes: CAL24_17190 (A0A261VJ86)

Pathway: nitrate reduction (assimilation) (nitrogen metabolism) in Bordetella genomosp. 2.
